7,8-dihydroneopterin triphosphate biosynthesis in Neoroseomonas marina

Class: Cofactor biosynthesis. Proteins placed by automatic annotation (unreviewed entries).

Sub-pathway: 7,8-dihydroneopterin triphosphate from GTP
Step 1 of 1: GTP cyclohydrolase I (EC 3.5.4.16). Genes: folE (GWK16_23975, A0A848EK54)
  GTP + H2O = 7,8-dihydroneopterin 3'-triphosphate + formate + H(+) [RHEA:17473]
